Organism: Bordetella bronchiseptica RB50. Proteins placed by automatic annotation (unreviewed entries).

Sub-pathway: AMP from IMP
Step 2 of 2: adenylosuccinate lyase (EC 4.3.2.2). Genes: purB (BB1953, A0A0H3LM58)
  N(6)-(1,2-dicarboxyethyl)-AMP = fumarate + AMP [RHEA:16853]
  (2S)-2-[5-amino-1-(5-phospho-beta-D-ribosyl)imidazole-4-carboxamido]succinate = 5-amino-1-(5-phospho-beta-D-ribosyl)imidazole-4-carboxamide + fumarate [RHEA:23920]

Pathway: AMP biosynthesis via de novo pathway (purine metabolism) in Bordetella bronchiseptica RB50.
